Regulon: Kalax.1591s0003 targets (part 4 of 6)
Species: Kalanchoe marnieriana
Database: PlantRegMap
Method: promoter scan with the factor's binding motif, no further support

Genes with the motif in their promoter, continued:
Kalax.0245s0026, Kalax.0118s0013, Kalax.1270s0002, Kalax.0480s0018, Kalax.0135s0022, Kalax.0347s0049, Kalax.0249s0018, Kalax.1083s0003, Kalax.0042s0120, Kalax.0598s0018, Kalax.0549s0001, Kalax.0141s0071, Kalax.0001s0212, Kalax.1211s0012, Kalax.0128s0049, Kalax.0379s0002, Kalax.0496s0039, Kalax.0128s0064, Kalax.0262s0051, Kalax.1000s0007, Kalax.0442s0018, Kalax.0001s0090, Kalax.0297s0032, Kalax.1129s0006, Kalax.0298s0058,
Kalax.0109s0009, Kalax.0853s0005, Kalax.0054s0045, Kalax.0221s0024, Kalax.0153s0051, Kalax.0746s0002, Kalax.0449s0007, Kalax.1276s0007, Kalax.0042s0046, Kalax.0137s0053, Kalax.0094s0030, Kalax.0051s0022, Kalax.0144s0029, Kalax.0494s0020, Kalax.0073s0055, Kalax.0786s0011, Kalax.0926s0007, Kalax.0187s0029, Kalax.0649s0017, Kalax.1204s0005, Kalax.0034s0076, Kalax.0130s0032, Kalax.0530s0023, Kalax.0458s0016, Kalax.0399s0018,
Kalax.0022s0110, Kalax.1399s0007, Kalax.0829s0005, Kalax.0204s0053, Kalax.0013s0213, Kalax.0390s0002, Kalax.0163s0030, Kalax.0310s0033, Kalax.0038s0171, Kalax.1007s0006, Kalax.0011s0043, Kalax.0387s0017, Kalax.0532s0028, Kalax.0001s0227, Kalax.0001s0220, Kalax.0079s0071, Kalax.0046s0099, Kalax.0021s0109, Kalax.0018s0134, Kalax.0066s0089, Kalax.0252s0044, Kalax.0002s0107, Kalax.0399s0032, Kalax.0982s0008, Kalax.0036s0164,
Kalax.0762s0015, Kalax.0109s0028, Kalax.0013s0044, Kalax.0156s0039, Kalax.0034s0151, Kalax.0460s0030, Kalax.0111s0041, Kalax.0012s0113, Kalax.0757s0012, Kalax.0144s0045, Kalax.0043s0051, Kalax.0373s0036, Kalax.0119s0023, Kalax.0032s0062, Kalax.0855s0008, Kalax.0131s0042, Kalax.0036s0103, Kalax.0135s0014, Kalax.0300s0028, Kalax.0047s0043, Kalax.0138s0021, Kalax.0170s0056, Kalax.0008s0183, Kalax.0360s0009, Kalax.0157s0056,
Kalax.1472s0008, Kalax.0169s0060, Kalax.0032s0033, Kalax.0661s0012, Kalax.0704s0017, Kalax.0136s0085, Kalax.0189s0047, Kalax.0682s0019, Kalax.1303s0004, Kalax.0097s0011, Kalax.0279s0058, Kalax.0016s0060, Kalax.0114s0116, Kalax.0005s0230, Kalax.0020s0051, Kalax.0167s0009, Kalax.0158s0036, Kalax.0194s0010, Kalax.0810s0020, Kalax.0375s0050, Kalax.0007s0007, Kalax.0355s0027, Kalax.0008s0126, Kalax.0234s0027, Kalax.0192s0016,
Kalax.0109s0074, Kalax.0220s0002, Kalax.1202s0005, Kalax.0026s0165, Kalax.1006s0012, Kalax.0115s0073, Kalax.0168s0075, Kalax.0122s0071, Kalax.0061s0148, Kalax.0181s0044, Kalax.0008s0162, Kalax.0352s0056, Kalax.0009s0261, Kalax.0053s0127, Kalax.0456s0008, Kalax.0030s0068, Kalax.0136s0015, Kalax.0037s0130, Kalax.0162s0089, Kalax.0048s0065, Kalax.0174s0045, Kalax.0230s0001, Kalax.0263s0009, Kalax.0747s0024, Kalax.0055s0073,
Kalax.0067s0107, Kalax.0018s0163, Kalax.0111s0045, Kalax.0115s0088, Kalax.0117s0106, Kalax.0147s0013, Kalax.0084s0045, Kalax.0205s0022, Kalax.0245s0008, Kalax.0573s0025, Kalax.0057s0015, Kalax.0032s0160, Kalax.0747s0007, Kalax.0315s0015, Kalax.0163s0005, Kalax.0022s0034, Kalax.0004s0256, Kalax.0667s0010, Kalax.0001s0268, Kalax.0665s0006, Kalax.0541s0039, Kalax.0029s0012, Kalax.0013s0111, Kalax.1551s0005, Kalax.0271s0033,
Kalax.0012s0202, Kalax.0060s0037, Kalax.0024s0113, Kalax.0031s0064, Kalax.0461s0033, Kalax.0689s0005, Kalax.0112s0037, Kalax.0006s0083, Kalax.0137s0083, Kalax.0625s0014, Kalax.0257s0020, Kalax.0201s0058, Kalax.0298s0024, Kalax.0299s0024, Kalax.0067s0105, Kalax.1373s0006, Kalax.0041s0099, Kalax.0066s0082, Kalax.0105s0033, Kalax.0407s0022, Kalax.0150s0001, Kalax.1019s0005, Kalax.0540s0002, Kalax.0218s0061, Kalax.0239s0059,
Kalax.0045s0102, Kalax.1403s0003, Kalax.0207s0027, Kalax.0863s0002, Kalax.0067s0041, Kalax.0355s0015, Kalax.0710s0007, Kalax.0224s0042, Kalax.0040s0098, Kalax.0122s0007, Kalax.0010s0105, Kalax.0114s0037, Kalax.0169s0058, Kalax.0066s0006, Kalax.0529s0029, Kalax.0463s0001, Kalax.0458s0012, Kalax.0858s0019, Kalax.0052s0034, Kalax.0130s0040, Kalax.1009s0002, Kalax.0964s0014, Kalax.0427s0022, Kalax.0131s0072, Kalax.1330s0001,
Kalax.0097s0013, Kalax.0034s0174, Kalax.1351s0007, Kalax.0698s0017, Kalax.0026s0157, Kalax.1495s0005, Kalax.0771s0012, Kalax.0522s0034, Kalax.0544s0008, Kalax.0591s0011, Kalax.0063s0041, Kalax.1288s0003, Kalax.1855s0001, Kalax.0723s0002, Kalax.0327s0007, Kalax.0010s0272, Kalax.0205s0010, Kalax.0033s0093, Kalax.0167s0012, Kalax.0108s0009, Kalax.0152s0093, Kalax.0050s0083, Kalax.0009s0030, Kalax.0222s0026, Kalax.0147s0059,
Kalax.0186s0015, Kalax.1168s0004, Kalax.0012s0204, Kalax.0136s0123, Kalax.0481s0010, Kalax.0132s0011, Kalax.0037s0011, Kalax.0158s0054, Kalax.0022s0039, Kalax.0180s0020, Kalax.0079s0029, Kalax.0206s0021, Kalax.0178s0092, Kalax.0006s0058, Kalax.0192s0060, Kalax.0005s0104, Kalax.0455s0015, Kalax.0122s0058, Kalax.0527s0020, Kalax.0061s0006, Kalax.0114s0112, Kalax.0769s0007, Kalax.0034s0079, Kalax.0035s0091, Kalax.0721s0012,
Kalax.0063s0139, Kalax.0002s0025, Kalax.0153s0009, Kalax.0292s0043, Kalax.0402s0008, Kalax.0011s0188, Kalax.0329s0017, Kalax.0001s0082, Kalax.0022s0119, Kalax.0174s0012, Kalax.0822s0014, Kalax.0555s0007, Kalax.0943s0008, Kalax.0910s0003, Kalax.0608s0033, Kalax.1461s0005, Kalax.0564s0020, Kalax.0181s0074, Kalax.0536s0032, Kalax.0180s0052, Kalax.0069s0104, Kalax.0130s0095, Kalax.0001s0130, Kalax.0062s0045, Kalax.0308s0001,
Kalax.0277s0059, Kalax.0221s0010, Kalax.0162s0009, Kalax.0090s0013, Kalax.1034s0008, Kalax.0010s0172, Kalax.0742s0004, Kalax.1715s0003, Kalax.0130s0020, Kalax.0384s0012, Kalax.0422s0025, Kalax.1228s0001, Kalax.1145s0004, Kalax.0815s0009, Kalax.0005s0152, Kalax.0023s0112, Kalax.0003s0133, Kalax.0067s0052, Kalax.0002s0264, Kalax.0144s0051, Kalax.0664s0008, Kalax.0243s0012, Kalax.0345s0038, Kalax.0195s0073, Kalax.0355s0002,
Kalax.0466s0019, Kalax.0006s0154, Kalax.0030s0096, Kalax.1345s0002, Kalax.0677s0007, Kalax.0092s0098, Kalax.0104s0063, Kalax.0348s0036, Kalax.0075s0072, Kalax.0682s0017, Kalax.2529s0001, Kalax.0518s0009, Kalax.0169s0024, Kalax.0114s0106, Kalax.0125s0005, Kalax.0117s0083, Kalax.0360s0017, Kalax.0411s0017, Kalax.0182s0038, Kalax.0124s0030, Kalax.0426s0006, Kalax.0047s0095, Kalax.0250s0044, Kalax.0205s0066, Kalax.0188s0041,
Kalax.0234s0021, Kalax.0082s0082, Kalax.1087s0007, Kalax.0067s0108, Kalax.0150s0004, Kalax.0004s0310, Kalax.0040s0058, Kalax.1063s0007, Kalax.0894s0007, Kalax.0497s0015, Kalax.0100s0099, Kalax.0293s0016, Kalax.0670s0023, Kalax.0078s0030, Kalax.0718s0009, Kalax.0027s0062, Kalax.0095s0013, Kalax.0147s0069, Kalax.0442s0001, Kalax.0233s0035, Kalax.0029s0164, Kalax.0046s0100, Kalax.0533s0007, Kalax.1362s0005, Kalax.0014s0010,
Kalax.0787s0015, Kalax.0118s0004, Kalax.0107s0049, Kalax.0126s0033, Kalax.0222s0037, Kalax.0425s0028, Kalax.1197s0006, Kalax.0046s0039, Kalax.0139s0049, Kalax.0059s0033, Kalax.0016s0216, Kalax.0631s0006, Kalax.0027s0004, Kalax.0648s0016, Kalax.0364s0024, Kalax.0021s0060, Kalax.0169s0023, Kalax.0145s0002, Kalax.0776s0007, Kalax.1944s0002, Kalax.0530s0016, Kalax.0928s0020, Kalax.0065s0031, Kalax.0097s0030, Kalax.0671s0008,
Kalax.0032s0159, Kalax.0457s0031, Kalax.0091s0042, Kalax.1385s0003, Kalax.0141s0065, Kalax.0021s0076, Kalax.1101s0011, Kalax.0425s0006, Kalax.0505s0005, Kalax.0082s0067, Kalax.0196s0025, Kalax.2154s0001, Kalax.0034s0011, Kalax.0487s0001, Kalax.0034s0048, Kalax.0030s0100, Kalax.0183s0005, Kalax.0437s0031, Kalax.0549s0037, Kalax.0086s0055, Kalax.0020s0108, Kalax.0528s0012, Kalax.0045s0107, Kalax.0159s0026, Kalax.0009s0076,
Kalax.0303s0029, Kalax.0008s0048, Kalax.0387s0053, Kalax.0038s0135, Kalax.1275s0007, Kalax.0268s0040, Kalax.0197s0003, Kalax.0020s0091, Kalax.0386s0034, Kalax.0130s0057, Kalax.0105s0022, Kalax.0005s0291, Kalax.0087s0023, Kalax.0552s0003, Kalax.0660s0015, Kalax.0192s0006, Kalax.0089s0016, Kalax.0029s0119, Kalax.0714s0006, Kalax.0810s0008, Kalax.0196s0026, Kalax.0345s0022, Kalax.0187s0004, Kalax.0899s0010, Kalax.0082s0040,
Kalax.0263s0017, Kalax.0248s0067, Kalax.0040s0003, Kalax.0009s0055, Kalax.0149s0061, Kalax.0463s0003, Kalax.0793s0027, Kalax.0054s0020, Kalax.0554s0020, Kalax.0660s0009, Kalax.0435s0008, Kalax.0225s0007, Kalax.0410s0010, Kalax.0657s0001, Kalax.0055s0034, Kalax.0001s0038, Kalax.0985s0013, Kalax.0017s0006, Kalax.0384s0025, Kalax.0011s0004, Kalax.0038s0005, Kalax.0146s0059, Kalax.0163s0006, Kalax.0407s0017, Kalax.1428s0003,
Kalax.1194s0003, Kalax.0211s0001, Kalax.1639s0002, Kalax.0167s0048, Kalax.0062s0083, Kalax.0067s0112, Kalax.0002s0127, Kalax.0043s0004, Kalax.0449s0015, Kalax.0309s0025, Kalax.0146s0068, Kalax.0073s0085, Kalax.0032s0085, Kalax.0306s0004, Kalax.0935s0002, Kalax.0018s0116, Kalax.0533s0012, Kalax.0099s0078, Kalax.0149s0028, Kalax.0457s0040, Kalax.0016s0038, Kalax.0135s0060, Kalax.0213s0039, Kalax.0186s0032, Kalax.0162s0081,
Kalax.1454s0001, Kalax.0091s0044, Kalax.0054s0070, Kalax.0371s0056, Kalax.0001s0197, Kalax.0004s0172, Kalax.0935s0009, Kalax.0205s0086, Kalax.0725s0011, Kalax.0085s0039, Kalax.0470s0013, Kalax.0163s0010, Kalax.0085s0098, Kalax.0596s0031, Kalax.0147s0014, Kalax.0084s0017, Kalax.0360s0056, Kalax.1315s0005, Kalax.0025s0099, Kalax.0318s0034, Kalax.0210s0058, Kalax.0001s0149, Kalax.0542s0018, Kalax.0087s0027, Kalax.1043s0011,
Kalax.0167s0055, Kalax.0194s0043, Kalax.0567s0013, Kalax.0314s0030, Kalax.0026s0022, Kalax.0302s0030, Kalax.1433s0007, Kalax.0011s0016, Kalax.0605s0014, Kalax.0018s0167, Kalax.0375s0016, Kalax.1326s0005, Kalax.0056s0047, Kalax.0155s0022, Kalax.0672s0017, Kalax.0672s0028, Kalax.0351s0018, Kalax.0005s0154, Kalax.0037s0099, Kalax.0009s0142, Kalax.0040s0014, Kalax.0710s0026, Kalax.0019s0025, Kalax.0566s0031, Kalax.0548s0017,
Kalax.0792s0008, Kalax.0204s0008, Kalax.0253s0052, Kalax.0818s0015, Kalax.0302s0032, Kalax.0399s0034, Kalax.0051s0061, Kalax.0103s0016, Kalax.0302s0056, Kalax.0657s0007, Kalax.0288s0012, Kalax.0651s0002, Kalax.0119s0011, Kalax.0521s0020, Kalax.0905s0023, Kalax.0038s0139, Kalax.0092s0033, Kalax.0893s0003, Kalax.0322s0026, Kalax.0215s0005, Kalax.0420s0052, Kalax.0001s0132, Kalax.0073s0093, Kalax.1285s0001, Kalax.1145s0003,
Kalax.0592s0018, Kalax.0962s0009, Kalax.0557s0013, Kalax.0038s0018, Kalax.0474s0007, Kalax.0241s0053, Kalax.0467s0024, Kalax.0091s0059, Kalax.1910s0001, Kalax.0552s0019, Kalax.0994s0012, Kalax.1031s0007, Kalax.0123s0029, Kalax.0880s0009, Kalax.0054s0052, Kalax.1181s0005, Kalax.0286s0023, Kalax.1221s0002, Kalax.0120s0020, Kalax.0091s0068, Kalax.0021s0093, Kalax.1059s0002, Kalax.0186s0041, Kalax.1269s0007, Kalax.0473s0019,
Kalax.1193s0007, Kalax.0048s0091, Kalax.1391s0002, Kalax.0413s0014, Kalax.0039s0156, Kalax.0029s0084, Kalax.0087s0055, Kalax.0136s0104, Kalax.0983s0004, Kalax.0150s0053, Kalax.0310s0060, Kalax.0065s0029, Kalax.0601s0021, Kalax.0539s0008, Kalax.0110s0057, Kalax.0076s0009, Kalax.0360s0005, Kalax.0132s0089, Kalax.0916s0012, Kalax.0895s0003, Kalax.0004s0091, Kalax.0033s0110, Kalax.0107s0090, Kalax.0142s0073, Kalax.0004s0150,
Kalax.0286s0014, Kalax.0660s0018, Kalax.0025s0007, Kalax.2897s0001, Kalax.1101s0009, Kalax.0061s0124, Kalax.0781s0006, Kalax.0800s0006, Kalax.0017s0117, Kalax.0345s0047, Kalax.0151s0031, Kalax.0063s0081, Kalax.0592s0003, Kalax.0624s0010, Kalax.0102s0095, Kalax.0098s0026, Kalax.0045s0028, Kalax.0107s0017, Kalax.0785s0030, Kalax.0628s0002, Kalax.0039s0180, Kalax.0049s0148, Kalax.0114s0101, Kalax.0554s0023, Kalax.0334s0038,
Kalax.0592s0004, Kalax.0149s0018, Kalax.1425s0002, Kalax.0051s0075, Kalax.0091s0090, Kalax.0836s0018, Kalax.0278s0055, Kalax.0339s0015, Kalax.0027s0055, Kalax.0177s0069, Kalax.0063s0097, Kalax.0140s0029, Kalax.0066s0007, Kalax.0677s0005, Kalax.0290s0035, Kalax.0041s0009, Kalax.0928s0011, Kalax.0226s0030, Kalax.0024s0030, Kalax.1611s0004, Kalax.0143s0005, Kalax.0164s0070, Kalax.0734s0006, Kalax.0141s0011, Kalax.0255s0049,
Kalax.0293s0023, Kalax.0177s0056, Kalax.0030s0025, Kalax.0055s0131, Kalax.0093s0091, Kalax.0023s0171, Kalax.0979s0001, Kalax.0258s0021, Kalax.0043s0005, Kalax.0067s0035, Kalax.0324s0008, Kalax.0531s0011, Kalax.0042s0157, Kalax.0015s0122, Kalax.0054s0100, Kalax.0028s0173, Kalax.0290s0037, Kalax.0250s0009, Kalax.0152s0065, Kalax.0177s0057, Kalax.1002s0004, Kalax.0017s0010, Kalax.0143s0054, Kalax.0133s0044, Kalax.0125s0036,
Kalax.0392s0003, Kalax.0306s0032, Kalax.0182s0078, Kalax.0352s0025, Kalax.0004s0281, Kalax.0388s0028, Kalax.1083s0008, Kalax.0632s0022, Kalax.0635s0025, Kalax.0055s0145, Kalax.0265s0005, Kalax.0051s0124, Kalax.0188s0023, Kalax.1161s0001, Kalax.0348s0038, Kalax.0494s0011, Kalax.0034s0063, Kalax.0335s0005, Kalax.0708s0015, Kalax.1049s0002, Kalax.0275s0036, Kalax.0452s0031, Kalax.0669s0005, Kalax.0387s0049, Kalax.0039s0072,
Kalax.0782s0018, Kalax.0322s0062, Kalax.0013s0127, Kalax.0833s0007, Kalax.0835s0009, Kalax.0034s0160, Kalax.0081s0007, Kalax.0133s0025, Kalax.0033s0076, Kalax.1715s0004, Kalax.0006s0177, Kalax.0702s0017, Kalax.1281s0004, Kalax.0250s0012, Kalax.0005s0250, Kalax.0110s0017, Kalax.0253s0031, Kalax.0216s0023, Kalax.0656s0004, Kalax.1282s0003, Kalax.0058s0029, Kalax.0101s0033, Kalax.0081s0070, Kalax.0605s0007, Kalax.0072s0068,
Kalax.0588s0004, Kalax.0481s0023, Kalax.0016s0238, Kalax.0349s0006, Kalax.0456s0005, Kalax.0943s0009, Kalax.0530s0025, Kalax.0423s0004, Kalax.0037s0064, Kalax.0032s0151, Kalax.0196s0040, Kalax.0376s0017, Kalax.0421s0054, Kalax.0177s0018, Kalax.0330s0035, Kalax.0007s0203, Kalax.0884s0013, Kalax.0249s0028, Kalax.0462s0034, Kalax.0766s0007, Kalax.0747s0010, Kalax.0046s0102, Kalax.0280s0042, Kalax.0850s0010, Kalax.0105s0073,
Kalax.0202s0034, Kalax.0329s0012, Kalax.0782s0009, Kalax.0532s0012, Kalax.0097s0081, Kalax.1649s0003, Kalax.0199s0046, Kalax.0776s0015, Kalax.0073s0072, Kalax.0145s0005, Kalax.0097s0049, Kalax.0053s0133, Kalax.0084s0099, Kalax.0098s0004, Kalax.0527s0005, Kalax.0417s0011, Kalax.0811s0018, Kalax.0357s0007, Kalax.0387s0037, Kalax.0210s0030, Kalax.0109s0081, Kalax.0003s0234, Kalax.0394s0028, Kalax.0301s0006, Kalax.0412s0002,
Kalax.0201s0032, Kalax.0001s0108, Kalax.0449s0027, Kalax.0268s0017, Kalax.0842s0012, Kalax.0008s0033, Kalax.0070s0032, Kalax.0570s0013, Kalax.0036s0147, Kalax.0396s0044, Kalax.0509s0031, Kalax.0279s0003, Kalax.0570s0006, Kalax.0031s0035, Kalax.0552s0013, Kalax.0145s0019, Kalax.1729s0002, Kalax.0104s0065, Kalax.0136s0111, Kalax.0375s0048, Kalax.0857s0002, Kalax.0034s0092, Kalax.0324s0024, Kalax.0507s0022, Kalax.0196s0085,
Kalax.0086s0022, Kalax.0660s0021, Kalax.0429s0018, Kalax.0056s0036, Kalax.0164s0010, Kalax.0016s0174, Kalax.0055s0028, Kalax.0596s0036, Kalax.0222s0025, Kalax.1103s0009, Kalax.0952s0004, Kalax.0052s0001, Kalax.1288s0007, Kalax.0505s0013, Kalax.0620s0005, Kalax.0423s0020, Kalax.0343s0012, Kalax.0176s0006, Kalax.0009s0069, Kalax.0822s0015, Kalax.1183s0003, Kalax.0103s0055, Kalax.0132s0075, Kalax.0437s0028, Kalax.0035s0139,
Kalax.0329s0051, Kalax.0156s0037, Kalax.0117s0036, Kalax.0792s0005, Kalax.0103s0014, Kalax.0018s0192, Kalax.0011s0171, Kalax.0218s0076, Kalax.0016s0178, Kalax.0028s0139, Kalax.0199s0045, Kalax.0603s0004, Kalax.1466s0003, Kalax.0377s0005, Kalax.0019s0154, Kalax.0268s0033, Kalax.0475s0004, Kalax.0714s0004, Kalax.0370s0005, Kalax.0196s0039, Kalax.0887s0003, Kalax.0326s0001, Kalax.0277s0030, Kalax.0093s0073, Kalax.0164s0027,
Kalax.0149s0060, Kalax.0267s0044, Kalax.0243s0006, Kalax.0693s0006, Kalax.0345s0037, Kalax.0034s0089, Kalax.0231s0050, Kalax.0758s0013, Kalax.0396s0046, Kalax.0001s0126, Kalax.0729s0016, Kalax.0064s0055, Kalax.0006s0122, Kalax.0064s0003, Kalax.0001s0250, Kalax.0007s0055, Kalax.0003s0196, Kalax.0038s0172, Kalax.0231s0047, Kalax.1006s0008, Kalax.0477s0019, Kalax.0413s0025, Kalax.0025s0075, Kalax.0072s0060, Kalax.0165s0050,
Kalax.0056s0029, Kalax.0043s0011, Kalax.1945s0002, Kalax.0375s0053, Kalax.0358s0029, Kalax.0250s0003, Kalax.1139s0006, Kalax.0211s0042, Kalax.0225s0040, Kalax.0021s0117, Kalax.0580s0012, Kalax.0103s0100, Kalax.0145s0037, Kalax.0839s0008, Kalax.0009s0162, Kalax.0027s0127, Kalax.0278s0017, Kalax.0645s0013, Kalax.0173s0054, Kalax.0113s0046, Kalax.0598s0027, Kalax.0477s0003, Kalax.0061s0151, Kalax.0135s0083, Kalax.0159s0062,
Kalax.0294s0013, Kalax.0638s0008, Kalax.0631s0022, Kalax.0075s0005, Kalax.0094s0031, Kalax.0873s0013, Kalax.0422s0003, Kalax.0559s0013, Kalax.0196s0016, Kalax.0030s0013, Kalax.0227s0010, Kalax.0290s0001, Kalax.0946s0010, Kalax.0671s0001, Kalax.0128s0074, Kalax.1508s0003, Kalax.0005s0048, Kalax.0049s0119, Kalax.0102s0010, Kalax.0565s0014, Kalax.0206s0011, Kalax.0932s0003, Kalax.0001s0092, Kalax.0473s0037, Kalax.0393s0036,
Kalax.0001s0240, Kalax.0147s0008, Kalax.0065s0062, Kalax.0010s0032, Kalax.0500s0012, Kalax.0855s0013, Kalax.0057s0011, Kalax.0237s0012, Kalax.0258s0054, Kalax.0444s0018, Kalax.0390s0009, Kalax.0090s0068, Kalax.0464s0020, Kalax.0109s0094, Kalax.0572s0011, Kalax.0756s0008, Kalax.0297s0052, Kalax.0155s0058, Kalax.0296s0004, Kalax.0254s0011, Kalax.0186s0027, Kalax.0132s0039, Kalax.0072s0089, Kalax.0082s0048, Kalax.0138s0023,
Kalax.0031s0127, Kalax.0725s0008, Kalax.1379s0007, Kalax.0253s0048, Kalax.0249s0031, Kalax.0093s0032, Kalax.0053s0052, Kalax.0190s0052, Kalax.0061s0048, Kalax.0527s0029, Kalax.0131s0082, Kalax.0056s0054, Kalax.0017s0166, Kalax.0191s0044, Kalax.0005s0100, Kalax.0120s0058, Kalax.0305s0001, Kalax.0012s0007, Kalax.0256s0009, Kalax.0306s0012, Kalax.0014s0118, Kalax.0239s0047, Kalax.0947s0005, Kalax.0047s0066, Kalax.0159s0021,
Kalax.0140s0046, Kalax.0053s0131, Kalax.0123s0044, Kalax.0076s0006, Kalax.0001s0055, Kalax.0708s0001, Kalax.0534s0016, Kalax.0364s0006, Kalax.0455s0021, Kalax.0088s0015, Kalax.0199s0042, Kalax.0719s0015, Kalax.0034s0152, Kalax.0011s0076, Kalax.1890s0001, Kalax.0025s0001, Kalax.0072s0054, Kalax.0411s0013, Kalax.0063s0061, Kalax.0361s0007, Kalax.0395s0021, Kalax.0183s0025, Kalax.0299s0010, Kalax.0061s0054, Kalax.0136s0096,
Kalax.1415s0002, Kalax.0115s0015, Kalax.0204s0004, Kalax.0097s0007, Kalax.1284s0002, Kalax.0221s0021, Kalax.0415s0032, Kalax.0382s0021, Kalax.1308s0004, Kalax.0482s0013, Kalax.0117s0079, Kalax.0393s0009, Kalax.0941s0004, Kalax.0558s0009, Kalax.0449s0016, Kalax.0103s0078, Kalax.0047s0069, Kalax.1345s0001, Kalax.0457s0002, Kalax.0568s0038, Kalax.0342s0027, Kalax.0337s0021, Kalax.0621s0034, Kalax.0377s0029, Kalax.0572s0022,
Kalax.0184s0009, Kalax.0162s0027, Kalax.0827s0010, Kalax.0216s0050, Kalax.1236s0005, Kalax.2068s0002, Kalax.0367s0016, Kalax.0026s0125, Kalax.0298s0050, Kalax.0145s0041, Kalax.0300s0001, Kalax.1021s0010, Kalax.0003s0235, Kalax.0494s0004, Kalax.0069s0053, Kalax.0126s0073, Kalax.0006s0229, Kalax.0529s0011, Kalax.0462s0030, Kalax.0581s0003, Kalax.0982s0007, Kalax.1017s0001, Kalax.0441s0041, Kalax.0025s0141, Kalax.0709s0019,
Kalax.0085s0030, Kalax.0241s0045, Kalax.0911s0008, Kalax.0827s0011, Kalax.0218s0042, Kalax.0756s0014, Kalax.0158s0056, Kalax.0204s0073, Kalax.0110s0073, Kalax.0674s0010, Kalax.0284s0030, Kalax.0053s0101, Kalax.0502s0006, Kalax.0195s0002, Kalax.0086s0078, Kalax.0056s0025, Kalax.0267s0063, Kalax.0115s0013, Kalax.1319s0010, Kalax.0004s0049, Kalax.0165s0056, Kalax.0614s0002, Kalax.0205s0003, Kalax.0230s0040, Kalax.0985s0006,
Kalax.0164s0065, Kalax.0037s0107, Kalax.0279s0045, Kalax.0408s0025, Kalax.0282s0021, Kalax.0449s0017, Kalax.0026s0130, Kalax.0477s0005, Kalax.0238s0027, Kalax.0755s0014, Kalax.0030s0148, Kalax.0005s0311, Kalax.0038s0187, Kalax.0246s0008, Kalax.1399s0005, Kalax.0518s0005, Kalax.0757s0008, Kalax.0146s0030, Kalax.0024s0091, Kalax.0973s0005, Kalax.1168s0008, Kalax.1355s0005, Kalax.0460s0015, Kalax.1499s0001, Kalax.0006s0192,
Kalax.0401s0002, Kalax.0123s0021, Kalax.0375s0055, Kalax.0125s0012, Kalax.0141s0043, Kalax.0864s0001, Kalax.0025s0134, Kalax.0760s0010, Kalax.0290s0008, Kalax.0053s0120, Kalax.0280s0052, Kalax.0756s0012, Kalax.0330s0014, Kalax.0232s0007, Kalax.1074s0003, Kalax.0001s0251, Kalax.0025s0009, Kalax.0068s0011, Kalax.0723s0010, Kalax.0001s0045, Kalax.0563s0006, Kalax.1177s0004, Kalax.0327s0039, Kalax.0540s0011, Kalax.0225s0058,
Kalax.0006s0251, Kalax.0195s0074, Kalax.0029s0095, Kalax.1092s0004, Kalax.0290s0018, Kalax.0426s0014, Kalax.0661s0020, Kalax.0541s0015, Kalax.0020s0141, Kalax.0266s0045, Kalax.0063s0001, Kalax.0025s0066, Kalax.0187s0066, Kalax.0064s0057, Kalax.0764s0009, Kalax.0464s0003, Kalax.0269s0031, Kalax.0868s0021, Kalax.0023s0011, Kalax.0902s0010, Kalax.0105s0050, Kalax.0139s0018, Kalax.0475s0007, Kalax.0063s0080, Kalax.0001s0270,
Kalax.0008s0160, Kalax.0445s0012, Kalax.0110s0004, Kalax.0100s0043, Kalax.0987s0001, Kalax.0452s0035, Kalax.0181s0035, Kalax.0109s0069, Kalax.0041s0057, Kalax.0204s0026, Kalax.0092s0026, Kalax.0090s0061, Kalax.0060s0001, Kalax.0176s0062, Kalax.0056s0048, Kalax.0457s0016, Kalax.0410s0040, Kalax.0038s0134, Kalax.0037s0049, Kalax.0056s0008, Kalax.0606s0005, Kalax.0011s0168, Kalax.0106s0028, Kalax.0049s0026, Kalax.0810s0010,
Kalax.0856s0016, Kalax.0828s0014, Kalax.0244s0036, Kalax.0555s0029, Kalax.0354s0031, Kalax.0180s0045, Kalax.0852s0012, Kalax.0833s0011, Kalax.0135s0085, Kalax.0445s0039, Kalax.0621s0024, Kalax.0081s0011, Kalax.0392s0021, Kalax.0217s0048, Kalax.0247s0048, Kalax.0013s0030, Kalax.0152s0058, Kalax.0948s0007, Kalax.0371s0015, Kalax.0061s0071, Kalax.1162s0001, Kalax.0022s0089, Kalax.0067s0092, Kalax.0130s0017, Kalax.0632s0005,
Kalax.1127s0003, Kalax.0258s0055, Kalax.0175s0042, Kalax.0734s0012, Kalax.0042s0077, Kalax.0138s0030, Kalax.0585s0004, Kalax.0310s0021, Kalax.0447s0021, Kalax.0323s0019, Kalax.1556s0002, Kalax.0924s0006, Kalax.0158s0075, Kalax.0048s0104, Kalax.0182s0008, Kalax.0239s0066, Kalax.1001s0015, Kalax.1024s0007, Kalax.0013s0002, Kalax.0096s0076, Kalax.0078s0021, Kalax.0647s0013, Kalax.0403s0036, Kalax.0407s0002, Kalax.1301s0001,
Kalax.0109s0064, Kalax.0081s0091, Kalax.0885s0002, Kalax.0003s0070, Kalax.0544s0041, Kalax.0052s0113, Kalax.0596s0013, Kalax.1251s0007, Kalax.0731s0006, Kalax.0177s0040, Kalax.0116s0067, Kalax.0229s0012, Kalax.0015s0074, Kalax.0040s0097, Kalax.0155s0015, Kalax.0071s0077, Kalax.0049s0128, Kalax.0062s0074, Kalax.0133s0015, Kalax.0090s0028, Kalax.0113s0026, Kalax.0147s0052, Kalax.0097s0046, Kalax.0370s0033, Kalax.0003s0227,
Kalax.0344s0013, Kalax.0005s0182, Kalax.0977s0013, Kalax.0069s0069, Kalax.0275s0038, Kalax.0020s0098, Kalax.0544s0016, Kalax.0282s0022, Kalax.0654s0006, Kalax.1203s0007, Kalax.0126s0032, Kalax.0094s0019, Kalax.0181s0071, Kalax.1081s0006, Kalax.0322s0052, Kalax.0018s0146, Kalax.0476s0001, Kalax.1337s0003, Kalax.0142s0053, Kalax.0478s0032, Kalax.0530s0022, Kalax.0354s0037, Kalax.0861s0003, Kalax.1265s0002, Kalax.0016s0171,
Kalax.0949s0010, Kalax.0529s0017, Kalax.0305s0014, Kalax.0258s0077, Kalax.0277s0060, Kalax.0442s0052, Kalax.0580s0011, Kalax.0298s0008, Kalax.0133s0022, Kalax.0044s0023, Kalax.1345s0003, Kalax.0744s0009, Kalax.0327s0026, Kalax.0005s0053, Kalax.0634s0018, Kalax.1067s0002, Kalax.0009s0133, Kalax.0012s0133, Kalax.0081s0034, Kalax.0463s0011, Kalax.1321s0005, Kalax.0253s0044, Kalax.0172s0004, Kalax.0002s0060, Kalax.0815s0002,
Kalax.0028s0040, Kalax.0297s0013, Kalax.0860s0003, Kalax.0091s0088, Kalax.1017s0013, Kalax.0499s0011, Kalax.0827s0002, Kalax.1200s0016, Kalax.1027s0006, Kalax.0443s0004, Kalax.0232s0023, Kalax.0053s0072, Kalax.0603s0021, Kalax.0232s0005, Kalax.1593s0001, Kalax.0007s0159, Kalax.1200s0011, Kalax.0159s0042, Kalax.0029s0062, Kalax.0592s0006, Kalax.0683s0010, Kalax.0044s0116, Kalax.0075s0052, Kalax.0102s0104, Kalax.0247s0053,
Kalax.0345s0024, Kalax.0028s0155, Kalax.0148s0010, Kalax.1305s0006, Kalax.0037s0146, Kalax.0033s0056, Kalax.0463s0007, Kalax.0265s0004, Kalax.0168s0073, Kalax.0864s0002, Kalax.0057s0050, Kalax.0095s0071, Kalax.0014s0177, Kalax.0047s0024, Kalax.1575s0005, Kalax.0056s0109, Kalax.0949s0011, Kalax.0021s0032, Kalax.0027s0129, Kalax.0414s0031, Kalax.0135s0046, Kalax.0177s0033, Kalax.0184s0024, Kalax.0647s0006, Kalax.0790s0010,
Kalax.1821s0001, Kalax.0334s0020, Kalax.0020s0207, Kalax.0275s0041, Kalax.1023s0009, Kalax.0189s0030, Kalax.0708s0009, Kalax.0011s0009, Kalax.0091s0003, Kalax.0561s0019, Kalax.0091s0039, Kalax.0858s0012, Kalax.0035s0023, Kalax.0009s0005, Kalax.0192s0050, Kalax.0050s0072, Kalax.0012s0057, Kalax.0020s0123, Kalax.0009s0172, Kalax.0042s0054, Kalax.0722s0027, Kalax.1244s0002, Kalax.1110s0005, Kalax.0037s0106, Kalax.0036s0096,
Kalax.0856s0002, Kalax.0324s0007, Kalax.0782s0010, Kalax.0060s0115, Kalax.0594s0019, Kalax.0015s0135, Kalax.0092s0054, Kalax.0238s0058, Kalax.0661s0008, Kalax.0608s0029, Kalax.1080s0011, Kalax.1055s0008, Kalax.0552s0021, Kalax.1405s0004, Kalax.0311s0010, Kalax.0109s0005, Kalax.0377s0016, Kalax.0490s0006, Kalax.0002s0116, Kalax.0044s0082, Kalax.2925s0001, Kalax.0011s0209, Kalax.0160s0017, Kalax.0785s0018, Kalax.0175s0020,
Kalax.0646s0016, Kalax.0009s0091, Kalax.0015s0025, Kalax.0002s0327, Kalax.0190s0026, Kalax.0012s0160, Kalax.0014s0052, Kalax.0078s0086, Kalax.0710s0002, Kalax.0356s0013, Kalax.0005s0128, Kalax.0005s0299, Kalax.0159s0037, Kalax.0042s0007, Kalax.0132s0044, Kalax.0379s0005, Kalax.0053s0021, Kalax.1030s0010, Kalax.0480s0017, Kalax.0583s0012, Kalax.0314s0034, Kalax.0247s0039, Kalax.0997s0004, Kalax.0101s0045, Kalax.0073s0045,
Kalax.0049s0088, Kalax.0957s0012, Kalax.0161s0041, Kalax.0223s0017, Kalax.0204s0072, Kalax.0137s0070, Kalax.1176s0006, Kalax.0045s0143, Kalax.0076s0058, Kalax.0148s0036, Kalax.0086s0090, Kalax.0540s0021, Kalax.0676s0009, Kalax.0526s0011, Kalax.0888s0002, Kalax.1779s0001, Kalax.0123s0043, Kalax.0622s0011, Kalax.1551s0004, Kalax.0042s0051, Kalax.0030s0072, Kalax.0114s0084, Kalax.0492s0031, Kalax.0353s0025, Kalax.0162s0104,
Kalax.0056s0039, Kalax.0008s0031, Kalax.1007s0010, Kalax.0010s0132, Kalax.0490s0010, Kalax.0060s0124, Kalax.0164s0035, Kalax.0039s0077, Kalax.0206s0026, Kalax.0451s0061, Kalax.0566s0025, Kalax.0002s0165, Kalax.0539s0024, Kalax.0189s0062, Kalax.0856s0012, Kalax.0185s0026, Kalax.0835s0002, Kalax.0378s0021, Kalax.0232s0048, Kalax.0044s0128, Kalax.0501s0013, Kalax.0628s0016, Kalax.0239s0068, Kalax.0039s0135, Kalax.0308s0005,
Kalax.0160s0019, Kalax.0534s0012, Kalax.0317s0028, Kalax.0003s0041, Kalax.0017s0109, Kalax.1454s0003, Kalax.0004s0312, Kalax.0297s0026, Kalax.0002s0204, Kalax.0019s0152, Kalax.0142s0048, Kalax.0340s0009, Kalax.0310s0064, Kalax.0467s0009, Kalax.0082s0072, Kalax.1270s0006, Kalax.0252s0042, Kalax.0022s0160, Kalax.0840s0008, Kalax.0009s0027, Kalax.0028s0202, Kalax.0040s0099, Kalax.0254s0036, Kalax.0491s0022, Kalax.0442s0043,
Kalax.0662s0008, Kalax.0039s0035, Kalax.0070s0072, Kalax.0561s0001, Kalax.1222s0002, Kalax.0130s0045, Kalax.0205s0008, Kalax.0232s0036, Kalax.0733s0020, Kalax.0353s0006, Kalax.1153s0010, Kalax.0300s0050, Kalax.0054s0029, Kalax.0383s0038, Kalax.0147s0048, Kalax.0644s0006, Kalax.0453s0019, Kalax.0158s0011, Kalax.0005s0176, Kalax.0012s0258, Kalax.0090s0029, Kalax.0232s0052, Kalax.0226s0044, Kalax.0096s0067, Kalax.0951s0002
